Enzyme classification > EC_4 lyases > EC_4 > 4 carbon-sulfur lyase
Galdieria sulphuraria, MapMan bin assignment (Mercator4 X4, Ensembl Plants 39)

Identifier: 50.4.4
Parent bin: Enzyme classification > EC_4 lyases

Genes assigned to this bin (3):
- Gasu_39000 (methionine gamma-lyase)
- Gasu_16050 (1-aminocyclopropane-1-carboxylate synthase)
- Gasu_07630 (cystathionine beta-lyase)
